Organism: Coffea canephora
Source: MapMan bin assignment (PLAZA 5.0)

Genes assigned to this bin (2):
- Cc10_g01630
- Cc10_g01620

MapMan bin: DNA damage response > homologous recombination repair (HR) > BRCC DNA-damage response complex > component BRCC45
Identifier: 14.3.2.3
Parent bin: DNA damage response > homologous recombination repair (HR) > BRCC DNA-damage response complex
